MapMan bin: Redox homeostasis > thiol-based redox regulation > methionine sulfoxide reductase activities > methionine R-enantiomer sulfoxide reductase (MsrB)
Species: Spirodela polyrhiza
Database: MapMan bin assignment (MapMan store resource 545)
Identifier: 10.4.4.2
Parent bin: Redox homeostasis > thiol-based redox regulation > methionine sulfoxide reductase activities

Genes assigned to this bin (3):
- spipo3g0048000
- spipo6g0004500
- spipo19g0027000
